AGORA2 Brachyspira aalborgi PC3939II: Fatty acid synthesis
Organism: Brachyspira aalborgi PC3939II
98 reactions and 8 genes.

- (R)-3-hydroxybutanoyl-CoA(4-) <-> crotonoyl-CoA(4-) + H2O in the cytosol. 3-hydroxyacyl-CoA ((R)-3-hydroxybutanoyl-CoA) (EC 4.2.1.55), encoded by Brachyspira_aalborgi_PC3939II__.RAST.CDS.1726.
- ATP + CoA + tetradecanoate (n-C14:0) -> AMP + Diphosphate + Tetradecanoyl-CoA (n-C14:0CoA) in the cytosol. Fatty-Acid- Coenzyme A Ligase (Tetradecanoate) (EC 6.2.1.3), encoded by Brachyspira_aalborgi_PC3939II__.RAST.CDS.749 or Brachyspira_aalborgi_PC3939II__.RAST.CDS.1083.
- ATP + CoA + Hexadecanoate (n-C16:0) -> AMP + Palmitoyl-CoA (n-C16:0CoA) + Diphosphate in the cytosol. C160 Fatty Acid Activation (EC 6.2.1.3), encoded by Brachyspira_aalborgi_PC3939II__.RAST.CDS.1083 or Brachyspira_aalborgi_PC3939II__.RAST.CDS.749.
- ATP + CoA + Hexadecenoate (n-C16:1) <-> AMP + Hexadecenoyl-CoA (n-C16:1CoA) + Diphosphate in the cytosol. Fatty-Acid- Coenzyme A Ligase (Hexadecenoate), encoded by Brachyspira_aalborgi_PC3939II__.RAST.CDS.749 or Brachyspira_aalborgi_PC3939II__.RAST.CDS.1083.
- ATP + CoA + octadecanoate (n-C18:0) -> AMP + Diphosphate + Stearoyl-CoA (n-C18:0CoA) in the cytosol. C180 Fatty Acid Activation (EC 6.2.1.3), encoded by Brachyspira_aalborgi_PC3939II__.RAST.CDS.1083 or Brachyspira_aalborgi_PC3939II__.RAST.CDS.749.
- ATP + CoA + octadecenoate (n-C18:1) -> AMP + Octadecenoyl-CoA (n-C18:1CoA) + Diphosphate in the cytosol. C181 Fatty Acid Activation (EC 6.2.1.3), encoded by Brachyspira_aalborgi_PC3939II__.RAST.CDS.1083 or Brachyspira_aalborgi_PC3939II__.RAST.CDS.749.
- ATP + CoA + Fatty acid (Anteiso-C15:0) <-> fa4coa,Anteiso-C15:0 CoA Anteisopentadecanoyl-CoA + AMP + Diphosphate in the cytosol. fatty-acid--CoA ligase (ANTEISO15) (EC 6.2.1.3), encoded by Brachyspira_aalborgi_PC3939II__.RAST.CDS.749 or Brachyspira_aalborgi_PC3939II__.RAST.CDS.1083.
- ATP + CoA + Fatty acid (Anteiso-C17:0) <-> fa12coa,Anteiso-C17:0 CoA Anteisoheptadecanoyl-CoA + AMP + Diphosphate in the cytosol. fatty-acid--CoA ligase (ANTEISO17) (EC 6.2.1.3), encoded by Brachyspira_aalborgi_PC3939II__.RAST.CDS.749 or Brachyspira_aalborgi_PC3939II__.RAST.CDS.1083.
- ATP + CoA + Fatty acid (Iso-C14:0) <-> AMP + fa1coa,Iso-C14:0 CoA Isotetradecanoyl-CoA + Diphosphate in the cytosol. fatty-acid--CoA ligase (ISO14) (EC 6.2.1.3), encoded by Brachyspira_aalborgi_PC3939II__.RAST.CDS.749 or Brachyspira_aalborgi_PC3939II__.RAST.CDS.1083.
- ATP + CoA + Fatty acid (Iso-C15:0) <-> AMP + fa3coa,Iso-C15:0 CoA Isopentadecanoyl-CoA + Diphosphate in the cytosol. fatty-acid--CoA ligase (ISO15) (EC 6.2.1.3), encoded by Brachyspira_aalborgi_PC3939II__.RAST.CDS.749 or Brachyspira_aalborgi_PC3939II__.RAST.CDS.1083.
- ATP + CoA + Fatty acid (iso-C16:0) <-> AMP + fa6coa,Iso-C16:0 CoA Isohexadecanoyl-CoA + Diphosphate in the cytosol. fatty-acid--CoA ligase (ISO16) (EC 6.2.1.3), encoded by Brachyspira_aalborgi_PC3939II__.RAST.CDS.749 or Brachyspira_aalborgi_PC3939II__.RAST.CDS.1083.
- ATP + CoA + Fatty acid (Iso-C17:0) <-> AMP + fa11coa, Iso-C17:0 CoA Isoheptadecanoyl-CoA + Diphosphate in the cytosol. fatty-acid--CoA ligase (ISO17) (EC 6.2.1.3), encoded by Brachyspira_aalborgi_PC3939II__.RAST.CDS.749 or Brachyspira_aalborgi_PC3939II__.RAST.CDS.1083.
- Acetoacetyl-CoA + H+ + NADH <-> (S)-3-hydroxybutanoyl-CoA(4-) + NAD+ in the cytosol. 3-hydroxyacyl-CoA dehydrogenase (acetoacetyl-CoA) (EC 1.1.1.35), encoded by Brachyspira_aalborgi_PC3939II__.RAST.CDS.1725 and unknown gene.
- 3-Oxohexanoyl-CoA + H+ + NADH <-> (S)-3-Hydroxyhexanoyl-CoA + NAD+ in the cytosol. 3-hydroxyacyl-CoA dehydrogenase (3-oxohexanoyl-CoA) (EC 1.1.1.35), encoded by unknown gene and Brachyspira_aalborgi_PC3939II__.RAST.CDS.1725.
- 3-Oxooctanoyl-CoA + H+ + NADH <-> (S)-3-Hydroxyoctanoyl-CoA + NAD+ in the cytosol. 3-hydroxyacyl-CoA dehydrogenase (3-oxooctanoyl-CoA) (EC 1.1.1.35), encoded by unknown gene and Brachyspira_aalborgi_PC3939II__.RAST.CDS.1725.
- 3-Oxodecanoyl-CoA + H+ + NADH <-> (S)-3-Hydroxydecanoyl-CoA + NAD+ in the cytosol. 3-hydroxyacyl-CoA dehydrogenase (3-oxodecanoyl-CoA) (EC 1.1.1.35), encoded by Brachyspira_aalborgi_PC3939II__.RAST.CDS.1725 and unknown gene.
- 3-Oxododecanoyl-CoA + H+ + NADH <-> (S)-3-Hydroxydodecanoyl-CoA + NAD+ in the cytosol. 3-hydroxyacyl-CoA dehydrogenase (3-oxododecanoyl-CoA) (EC 1.1.1.35), encoded by Brachyspira_aalborgi_PC3939II__.RAST.CDS.1725 and unknown gene.
- 3-Oxotetradecanoyl-CoA + H+ + NADH <-> (S)-3-Hydroxytetradecanoyl-CoA + NAD+ in the cytosol. 3-hydroxyacyl-CoA dehydrogenase (3-oxotetradecanoyl-CoA) (EC 1.1.1.35), encoded by Brachyspira_aalborgi_PC3939II__.RAST.CDS.1725 and unknown gene.
- 3-oxopalmitoyl-CoA(4-) + H+ + NADH <-> (S)-3-Hydroxyhexadecanoyl-CoA + NAD+ in the cytosol. 3-hydroxyacyl-CoA dehydrogenase (3-oxohexadecanoyl-CoA) (EC 1.1.1.35), encoded by Brachyspira_aalborgi_PC3939II__.RAST.CDS.1725 and unknown gene.
- (2S,3S)-3-hydroxy-2-methylbutanoyl-CoA(4-) + NAD+ <-> 2-methylacetoacetyl-CoA(4-) + H+ + NADH in the cytosol. 3-hydroxyacyl-CoA dehydrogenase (2-Methylacetoacetyl-CoA) (EC 1.1.1.35), encoded by unknown gene and Brachyspira_aalborgi_PC3939II__.RAST.CDS.1725.
- (3S)-3-Hydroxyadipyl-CoA + NAD+ -> H+ + NADH + 3-Oxoadipyl-CoA in the cytosol. 3-hydroxyadipyl-CoA dehydrogenase (NADH) (EC 1.1.1.35), encoded by Brachyspira_aalborgi_PC3939II__.RAST.CDS.1725 and unknown gene.
- 10-methyl-3-hydroxy-dodecanoyl-ACP -> 10-methyl-trans-dodec-2-enoyl-ACP + H2O in the cytosol. 10-methyl-3-hydroxy-dodecanoyl-ACP hydro-lyase (EC 4.2.1.59), no gene assigned.
- 10-methyl-trans-dodec-2-enoyl-ACP + H+ + NADPH -> 10-methyl-dodecanoyl-ACP + NADP+ in the cytosol. 10mtddec2eACP[c][e]:nad[c]P+ oxidoreductase (A-specific) (EC 1.3.1.10), no gene assigned.
- 10-methyl-dodecanoyl-ACP + H+ + Malonyl-[acyl-carrier protein] -> 12-methyl-3-oxo-tetra-decanoyl-ACP + acyl carrier protein + CO2 in the cytosol. 10-methyl-dodecanoyl-ACPmalonyl-[acyl-carrier-protein] C-acyltransferase (decarboxylating) (EC 2.3.1.41), encoded by (Brachyspira_aalborgi_PC3939II__.RAST.CDS.282 or Brachyspira_aalborgi_PC3939II__.RAST.CDS.293) and Brachyspira_aalborgi_PC3939II__.RAST.CDS.538.
- 12-methyl-3-oxo-tetra-decanoyl-ACP + H+ + NADPH <-> 12-methyl-3-hydroxy-tetra-decanoyl-ACP + NADP+ in the cytosol. 12-methyl-3-oxo-tetra-decanoyl-ACPNADP+ oxidoreductase (EC 1.1.1.100), encoded by Brachyspira_aalborgi_PC3939II__.RAST.CDS.536.
- 12-methyl-3-hydroxy-tetra-decanoyl-ACP -> 12-methyl-trans-tetra-dec-2-enoyl-ACP + H2O in the cytosol. 12-methyl-3-hydroxy-tetra-decanoyl-ACP hydro-lyase (EC 4.2.1.59), no gene assigned.
- 12-methyl-trans-tetra-dec-2-enoyl-ACP + H+ + NADH -> 12-methyl-tetra-decanoyl-ACP + NAD+ in the cytosol. 12-methyl-trans-tetra-dec-2-enoyl-ACPNAD+ oxidoreductase (A-specific) (EC 1.3.1.9), no gene assigned.
- 12-methyl-tetra-decanoyl-ACP + H+ + Malonyl-[acyl-carrier protein] -> 14-methyl-3-oxo-hexa-decanoyl-ACP + acyl carrier protein + CO2 in the cytosol. 12-methyl-tetra-decanoyl-ACPmalonyl-[acyl-carrier-protein] C-acyltransferase (decarboxylating) (EC 2.3.1.41), encoded by Brachyspira_aalborgi_PC3939II__.RAST.CDS.538 and (Brachyspira_aalborgi_PC3939II__.RAST.CDS.282 or Brachyspira_aalborgi_PC3939II__.RAST.CDS.293).
- 14-methyl-3-oxo-hexa-decanoyl-ACP + H+ + NADPH <-> 14-methyl-3-hydroxy-hexa-decanoyl-ACP + NADP+ in the cytosol. 14-methyl-3-oxo-hexa-decanoyl-ACPNADP+ oxidoreductase (EC 1.1.1.100), encoded by Brachyspira_aalborgi_PC3939II__.RAST.CDS.536.
- 14-methyl-3-hydroxy-hexa-decanoyl-ACP -> 14-methyl-trans-hexa-dec-2-enoyl-ACP + H2O in the cytosol. 14-methyl-3-hydroxy-hexa-decanoyl-ACP hydro-lyase (EC 4.2.1.59), no gene assigned.
- 14-methyl-trans-hexa-dec-2-enoyl-ACP + H+ + NADPH -> 14-methyl-hexa-decanoyl-ACP + NADP+ in the cytosol. 14mtpalm2eACP[c][e]:nad[c]P+ oxidoreductase (A-specific) (EC 1.3.1.10), no gene assigned.
- acyl carrier protein + CO2 + H2O + Myristoyl-ACP (n-C14:0ACP) + 2 NADP+ -> Dodecanoyl-ACP (n-C12:0ACP) + 3 H+ + Malonyl-[acyl-carrier protein] + 2 NADPH in the cytosol. Fatty-acyl-ACP synthase (n-C14:0ACP), reversed, no gene assigned.
- Dodecanoyl-ACP (n-C12:0ACP) + H+ + Malonyl-[acyl-carrier protein] -> 3-Oxotetradecanoyl-[acyl-carrier protein] + acyl carrier protein + CO2 in the cytosol. 3-oxoacyl-[acyl-carrier-protein] synthase (n-C14:0) (EC 2.3.1.41), encoded by (Brachyspira_aalborgi_PC3939II__.RAST.CDS.282 or Brachyspira_aalborgi_PC3939II__.RAST.CDS.293) and Brachyspira_aalborgi_PC3939II__.RAST.CDS.538.
- 3-Oxotetradecanoyl-[acyl-carrier protein] + H+ + NADPH <-> (R)-3-Hydroxytetradecanoyl-[acyl-carrier protein] + NADP+ in the cytosol. 3-oxoacyl-[acyl-carrier-protein] reductase (n-C14:0) (EC 1.1.1.100), encoded by Brachyspira_aalborgi_PC3939II__.RAST.CDS.536.
- H+ + Malonyl-[acyl-carrier protein] + Octanoyl-ACP (n-C8:0ACP) -> 3-Oxodecanoyl-[acyl-carrier protein] + acyl carrier protein + CO2 in the cytosol. 3-oxoacyl-[acyl-carrier-protein] synthase (n-C10:0) (EC 2.3.1.41), encoded by (Brachyspira_aalborgi_PC3939II__.RAST.CDS.282 or Brachyspira_aalborgi_PC3939II__.RAST.CDS.293) and Brachyspira_aalborgi_PC3939II__.RAST.CDS.538.
- 3-Oxodecanoyl-[acyl-carrier protein] + H+ + NADPH <-> (R)-3-Hydroxydecanoyl-[acyl-carrier protein] + NADP+ in the cytosol. 3-oxoacyl-[acyl-carrier-protein] reductase (n-C10:0) (EC 1.1.1.100), encoded by Brachyspira_aalborgi_PC3939II__.RAST.CDS.536.
- 10-methyl-undecanoyl-ACP + H+ + Malonyl-[acyl-carrier protein] -> 12-methyl-3-oxo-tridecanoyl-ACP + acyl carrier protein + CO2 in the cytosol. 10-methyl-undecanoyl-ACPmalonyl-[acyl-carrier-protein] C-acyltransferase (decarboxylating) (EC 2.3.1.41), encoded by Brachyspira_aalborgi_PC3939II__.RAST.CDS.538 and (Brachyspira_aalborgi_PC3939II__.RAST.CDS.293 or Brachyspira_aalborgi_PC3939II__.RAST.CDS.282).
- 12-methyl-3-oxo-tridecanoyl-ACP + H+ + NADPH <-> 12-methyl-3-hydroxy-tridecanoyl-ACP + NADP+ in the cytosol. 12-methyl-3-oxo-tridecanoyl-ACPNADP+ oxidoreductase (EC 1.1.1.100), encoded by Brachyspira_aalborgi_PC3939II__.RAST.CDS.536.
- 11-methyl-dodecanoyl-ACP + H+ + Malonyl-[acyl-carrier protein] -> 13-methyl-3-oxo-tetra-decanoyl-ACP + acyl carrier protein + CO2 in the cytosol. 11-methyl-dodecanoyl-ACPmalonyl-[acyl-carrier-protein] C-acyltransferase (decarboxylating) (EC 2.3.1.41), encoded by Brachyspira_aalborgi_PC3939II__.RAST.CDS.538 and (Brachyspira_aalborgi_PC3939II__.RAST.CDS.293 or Brachyspira_aalborgi_PC3939II__.RAST.CDS.282).
- 13-methyl-3-oxo-tetra-decanoyl-ACP + H+ + NADPH <-> 13-methyl-3-hydroxy-tetra-decanoyl-ACP + NADP+ in the cytosol. 13-methyl-3-oxo-tetra-decanoyl-ACPNADP+ oxidoreductase (EC 1.1.1.100), encoded by Brachyspira_aalborgi_PC3939II__.RAST.CDS.536.
- 13-methyl-3-hydroxy-tetra-decanoyl-ACP -> 13-methyl-trans-tetra-dec-2-enoyl-ACP + H2O in the cytosol. 13-methyl-3-hydroxy-tetra-decanoyl-ACP hydro-lyase (EC 4.2.1.59), no gene assigned.
- 13-methyl-trans-tetra-dec-2-enoyl-ACP + H+ + NADH -> 13-methyl-tetra-decanoyl-ACP + NAD+ in the cytosol. 13-methyl-trans-tetra-dec-2-enoyl-ACPNAD+ oxidoreductase (A-specific) (EC 1.3.1.9), no gene assigned.
- 13-methyl-tetra-decanoyl-ACP + H+ + Malonyl-[acyl-carrier protein] -> 15-methyl-3-oxo-hexa-decanoyl-ACP + acyl carrier protein + CO2 in the cytosol. 13-methyl-tetra-decanoyl-ACPmalonyl-[acyl-carrier-protein] C-acyltransferase (decarboxylating) (EC 2.3.1.41), encoded by (Brachyspira_aalborgi_PC3939II__.RAST.CDS.293 or Brachyspira_aalborgi_PC3939II__.RAST.CDS.282) and Brachyspira_aalborgi_PC3939II__.RAST.CDS.538.
- 15-methyl-3-oxo-hexa-decanoyl-ACP + H+ + NADPH <-> 15-methyl-3-hydroxy-hexa-decanoyl-ACP + NADP+ in the cytosol. 15-methyl-3-oxo-hexa-decanoyl-ACPNADP+ oxidoreductase (EC 1.1.1.100), encoded by Brachyspira_aalborgi_PC3939II__.RAST.CDS.536.
- 15-methyl-3-hydroxy-hexa-decanoyl-ACP -> 15-methyl-trans-hexa-dec-2-enoyl-ACP + H2O in the cytosol. 15-methyl-3-hydroxy-hexa-decanoyl-ACP hydro-lyase (EC 4.2.1.59), no gene assigned.
- 15-methyl-trans-hexa-dec-2-enoyl-ACP + H+ + NADPH -> 15-methyl-hexa-decanoyl-ACP + NADP+ in the cytosol. 15mtpalm2eACP[c][e]:nad[c]P+ oxidoreductase (A-specific) (EC 1.3.1.10), no gene assigned.
- Decanoyl-ACP (n-C10:0ACP) + H+ + Malonyl-[acyl-carrier protein] -> 3-Oxododecanoyl-[acyl-carrier protein] + acyl carrier protein + CO2 in the cytosol. 3-oxoacyl-[acyl-carrier-protein] synthase (n-C12:0) (EC 2.3.1.41), encoded by Brachyspira_aalborgi_PC3939II__.RAST.CDS.538 and (Brachyspira_aalborgi_PC3939II__.RAST.CDS.293 or Brachyspira_aalborgi_PC3939II__.RAST.CDS.282).
- 3-Oxododecanoyl-[acyl-carrier protein] + H+ + NADPH <-> (R)-3-Hydroxydodecanoyl-[acyl-carrier protein] + NADP+ in the cytosol. 3-oxoacyl-[acyl-carrier-protein] reductase (n-C12:0) (EC 1.1.1.100), encoded by Brachyspira_aalborgi_PC3939II__.RAST.CDS.536.
- 12-methyl-tridecanoyl-ACP + H+ + Malonyl-[acyl-carrier protein] -> 14-methyl-3-oxo-pentadecanoyl-ACP + acyl carrier protein + CO2 in the cytosol. 12-methyl-tridecanoyl-ACPmalonyl-[acyl-carrier-protein] C-acyltransferase (decarboxylating) (EC 2.3.1.41), encoded by Brachyspira_aalborgi_PC3939II__.RAST.CDS.538 and (Brachyspira_aalborgi_PC3939II__.RAST.CDS.282 or Brachyspira_aalborgi_PC3939II__.RAST.CDS.293).
- 14-methyl-3-oxo-pentadecanoyl-ACP + H+ + NADPH <-> 14-methyl-3-hydroxy-pentadecanoyl-ACP + NADP+ in the cytosol. 14-methyl-3-oxo-pentadecanoyl-ACPNADP+ oxidoreductase (EC 1.1.1.100), encoded by Brachyspira_aalborgi_PC3939II__.RAST.CDS.536.
- H+ + Malonyl-[acyl-carrier protein] + Myristoyl-ACP (n-C14:0ACP) -> 3-Oxohexadecanoyl-[acyl-carrier protein] + acyl carrier protein + CO2 in the cytosol. 3-oxoacyl-[acyl-carrier-protein] synthase (n-C16:0) (EC 2.3.1.41), encoded by Brachyspira_aalborgi_PC3939II__.RAST.CDS.538 and (Brachyspira_aalborgi_PC3939II__.RAST.CDS.293 or Brachyspira_aalborgi_PC3939II__.RAST.CDS.282).
- 3-Oxohexadecanoyl-[acyl-carrier protein] + H+ + NADPH <-> R-3-hydroxypalmitoyl-[acyl-carrier protein] + NADP+ in the cytosol. 3-oxoacyl-[acyl-carrier-protein] reductase (n-C16:0) (EC 1.1.1.100), encoded by Brachyspira_aalborgi_PC3939II__.RAST.CDS.536.
- H+ + Malonyl-[acyl-carrier protein] + Palmitoyl-ACP (n-C16:0ACP) -> 3-Oxooctadecanoyl-[acyl-carrier protein] + acyl carrier protein + CO2 in the cytosol. 3-oxoacyl-[acyl-carrier-protein] synthase (n-C18:0) (EC 2.3.1.41), encoded by Brachyspira_aalborgi_PC3939II__.RAST.CDS.538 and (Brachyspira_aalborgi_PC3939II__.RAST.CDS.282 or Brachyspira_aalborgi_PC3939II__.RAST.CDS.293).
- 3-Oxooctadecanoyl-[acyl-carrier protein] + H+ + NADPH <-> (R)-3-Hydroxyoctadecanoyl-[acyl-carrier protein] + NADP+ in the cytosol. 3-oxoacyl-[acyl-carrier-protein] reductase (n-C18:0) (EC 1.1.1.100), encoded by Brachyspira_aalborgi_PC3939II__.RAST.CDS.536.
- 2-methylpropionyl-ACP,isobutyryl-ACP + H+ + Malonyl-[acyl-carrier protein] -> 4-methyl-3-oxo-pentanoyl-ACP + acyl carrier protein + CO2 in the cytosol. 2-methylpropionyl-ACPmalonyl-[acyl-carrier-protein] C-acyltransferase (decarboxylating) (EC 2.3.1.41), encoded by Brachyspira_aalborgi_PC3939II__.RAST.CDS.538 and (Brachyspira_aalborgi_PC3939II__.RAST.CDS.282 or Brachyspira_aalborgi_PC3939II__.RAST.CDS.293).
- 4-methyl-3-oxo-pentanoyl-ACP + H+ + NADPH <-> 4-methyl-3-hydroxy-pentanoyl-ACP + NADP+ in the cytosol. 4-methyl-3-oxo-pentanoyl-ACPNADP+ oxidoreductase (EC 1.1.1.100), encoded by Brachyspira_aalborgi_PC3939II__.RAST.CDS.536.
- 3-methylbutanoyl-ACP,isovaleryl-ACP + H+ + Malonyl-[acyl-carrier protein] -> 5-methyl-3-oxo-hexanoyl-ACP + acyl carrier protein + CO2 in the cytosol. 3-methylbutanoyl-ACPmalonyl-[acyl-carrier-protein] C-acyltransferase (decarboxylating) (EC 2.3.1.41), encoded by Brachyspira_aalborgi_PC3939II__.RAST.CDS.538 and (Brachyspira_aalborgi_PC3939II__.RAST.CDS.282 or Brachyspira_aalborgi_PC3939II__.RAST.CDS.293).
- 5-methyl-3-oxo-hexanoyl-ACP + H+ + NADPH <-> 5-methyl-3-hydroxy-hexanoyl-ACP + NADP+ in the cytosol. 5-methyl-3-oxo-hexanoyl-ACPNADP+ oxidoreductase (EC 1.1.1.100), encoded by Brachyspira_aalborgi_PC3939II__.RAST.CDS.536.
- 5-methyl-3-hydroxy-hexanoyl-ACP -> 5-methyl-trans-hex-2-enoyl-ACP + H2O in the cytosol. 5-methyl-3-hydroxy-hexanoyl-ACP hydro-lyase (EC 4.2.1.59), no gene assigned.
- 5-methyl-trans-hex-2-enoyl-ACP + H+ + NADPH -> 5-methyl-hexanoyl-ACP + NADP+ in the cytosol. 5mthex2eACP[c][e]:nad[c]P+ oxidoreductase (A-specific) (EC 1.3.1.10), no gene assigned.
- 5-methyl-hexanoyl-ACP + H+ + Malonyl-[acyl-carrier protein] -> 7-methyl-3-oxo-octanoyl-ACP + acyl carrier protein + CO2 in the cytosol. 5-methyl-hexanoyl-ACPmalonyl-[acyl-carrier-protein] C-acyltransferase (decarboxylating) (EC 2.3.1.41), encoded by Brachyspira_aalborgi_PC3939II__.RAST.CDS.538 and (Brachyspira_aalborgi_PC3939II__.RAST.CDS.282 or Brachyspira_aalborgi_PC3939II__.RAST.CDS.293).
- 7-methyl-3-oxo-octanoyl-ACP + H+ + NADPH <-> 7-methyl-3-hydroxy-octanoyl-ACP + NADP+ in the cytosol. 7-methyl-3-oxo-octanoyl-ACPNADP+ oxidoreductase (EC 1.1.1.100), encoded by Brachyspira_aalborgi_PC3939II__.RAST.CDS.536.
- 7-methyl-3-hydroxy-octanoyl-ACP -> 7-methyl-trans-oct-2-enoyl-ACP + H2O in the cytosol. 7-methyl-3-hydroxy-octanoyl-ACP hydro-lyase (EC 4.2.1.59), no gene assigned.
- 7-methyl-trans-oct-2-enoyl-ACP + H+ + NADPH -> 7-methyl-octanoyl-ACP + NADP+ in the cytosol. 7mtoct2eACP[c][e]:nad[c]P+ oxidoreductase (A-specific) (EC 1.3.1.10), no gene assigned.
- 7-methyl-octanoyl-ACP + H+ + Malonyl-[acyl-carrier protein] -> 9-methyl-3-oxo-decanoyl-ACP + acyl carrier protein + CO2 in the cytosol. 7-methyl-octanoyl-ACPmalonyl-[acyl-carrier-protein] C-acyltransferase (decarboxylating) (EC 2.3.1.41), encoded by (Brachyspira_aalborgi_PC3939II__.RAST.CDS.293 or Brachyspira_aalborgi_PC3939II__.RAST.CDS.282) and Brachyspira_aalborgi_PC3939II__.RAST.CDS.538.
- 9-methyl-3-oxo-decanoyl-ACP + H+ + NADPH <-> 9-methyl-3-hydroxy-decanoyl-ACP + NADP+ in the cytosol. 9-methyl-3-oxo-decanoyl-ACPNADP+ oxidoreductase (EC 1.1.1.100), encoded by Brachyspira_aalborgi_PC3939II__.RAST.CDS.536.
- 9-methyl-3-hydroxy-decanoyl-ACP -> 9-methyl-trans-dec-2-enoyl-ACP + H2O in the cytosol. 9-methyl-3-hydroxy-decanoyl-ACP hydro-lyase (EC 4.2.1.59), no gene assigned.
- 9-methyl-trans-dec-2-enoyl-ACP + H+ + NADH -> 9-methyl-decanoyl-ACP + NAD+ in the cytosol. 9-methyl-trans-dec-2-enoyl-ACPNAD+ oxidoreductase (A-specific) (EC 1.3.1.9), no gene assigned.
- 9-methyl-decanoyl-ACP + H+ + Malonyl-[acyl-carrier protein] -> 11-methyl-3-oxo-dodecanoyl-ACP + acyl carrier protein + CO2 in the cytosol. 9-methyl-decanoyl-ACPmalonyl-[acyl-carrier-protein] C-acyltransferase (decarboxylating) (EC 2.3.1.41), encoded by Brachyspira_aalborgi_PC3939II__.RAST.CDS.538 and (Brachyspira_aalborgi_PC3939II__.RAST.CDS.293 or Brachyspira_aalborgi_PC3939II__.RAST.CDS.282).
- 11-methyl-3-oxo-dodecanoyl-ACP + H+ + NADPH <-> 11-methyl-3-hydroxy-dodecanoyl-ACP + NADP+ in the cytosol. 11-methyl-3-oxo-dodecanoyl-ACPNADP+ oxidoreductase (EC 1.1.1.100), encoded by Brachyspira_aalborgi_PC3939II__.RAST.CDS.536.
- 11-methyl-3-hydroxy-dodecanoyl-ACP -> 11-methyl-trans-dodec-2-enoyl-ACP + H2O in the cytosol. 11-methyl-3-hydroxy-dodecanoyl-ACP hydro-lyase (EC 4.2.1.59), no gene assigned.
- 11-methyl-trans-dodec-2-enoyl-ACP + H+ + NADH -> 11-methyl-dodecanoyl-ACP + NAD+ in the cytosol. 11-methyl-trans-dodec-2-enoyl-ACPNAD+ oxidoreductase (A-specific) (EC 1.3.1.9), no gene assigned.
- 2-methylbutanoyl-ACP,2-methylbutyryl-ACP + H+ + Malonyl-[acyl-carrier protein] -> 4-methyl-3-oxo-hexanoyl-ACP + acyl carrier protein + CO2 in the cytosol. 4-methyl-3-oxo-hexanoyl-ACPmalonyl-[acyl-carrier-protein] C-acyltransferase (decarboxylating) (EC 2.3.1.41), encoded by (Brachyspira_aalborgi_PC3939II__.RAST.CDS.282 or Brachyspira_aalborgi_PC3939II__.RAST.CDS.293) and Brachyspira_aalborgi_PC3939II__.RAST.CDS.538.
- 4-methyl-3-oxo-hexanoyl-ACP + H+ + NADPH <-> 4-methyl-3-hydroxy-hexanoyl-ACP + NADP+ in the cytosol. 4-methyl-3-oxo-hexanoyl-ACPNADP+ oxidoreductase (EC 1.1.1.100), encoded by Brachyspira_aalborgi_PC3939II__.RAST.CDS.536.
- 4-methyl-3-hydroxy-hexanoyl-ACP -> 4-methyl-trans-hex-2-enoyl-ACP + H2O in the cytosol. 4-methyl-3-hydroxy-hexanoyl-ACP hydro-lyase (EC 4.2.1.59), no gene assigned.
- 4-methyl-trans-hex-2-enoyl-ACP + H+ + NADPH -> 4-methyl-hexanoyl-ACP + NADP+ in the cytosol. 4mthex2eACP[c][e]:nad[c]P+ oxidoreductase (A-specific) (EC 1.3.1.10), no gene assigned.
- 4-methyl-hexanoyl-ACP + H+ + Malonyl-[acyl-carrier protein] -> 6-methyl-3-oxo-octanoyl-ACP + acyl carrier protein + CO2 in the cytosol. 4-methyl-hexanoyl-ACPmalonyl-[acyl-carrier-protein] C-acyltransferase (decarboxylating) (EC 2.3.1.41), encoded by Brachyspira_aalborgi_PC3939II__.RAST.CDS.538 and (Brachyspira_aalborgi_PC3939II__.RAST.CDS.293 or Brachyspira_aalborgi_PC3939II__.RAST.CDS.282).
- 6-methyl-3-oxo-octanoyl-ACP + H+ + NADPH <-> 6-methyl-3-hydroxy-octanoyl-ACP + NADP+ in the cytosol. 6-methyl-3-oxo-octanoyl-ACPNADP+ oxidoreductase (EC 1.1.1.100), encoded by Brachyspira_aalborgi_PC3939II__.RAST.CDS.536.
- 6-methyl-3-hydroxy-octanoyl-ACP -> 6-methyl-trans-oct-2-enoyl-ACP + H2O in the cytosol. 6-methyl-3-hydroxy-octanoyl-ACP hydro-lyase (EC 4.2.1.59), no gene assigned.
- 6-methyl-trans-oct-2-enoyl-ACP + H+ + NADH -> 6-methyl-octanoyl-ACP + NAD+ in the cytosol. 6-methyl-trans-oct-2-enoyl-ACPNAD+ oxidoreductase (A-specific) (EC 1.3.1.9), no gene assigned.
- 6-methyl-octanoyl-ACP + H+ + Malonyl-[acyl-carrier protein] -> 8-methyl-3-oxo-decanoyl-ACP + acyl carrier protein + CO2 in the cytosol. 6-methyl-octanoyl-ACPmalonyl-[acyl-carrier-protein] C-acyltransferase (decarboxylating) (EC 2.3.1.41), encoded by Brachyspira_aalborgi_PC3939II__.RAST.CDS.538 and (Brachyspira_aalborgi_PC3939II__.RAST.CDS.293 or Brachyspira_aalborgi_PC3939II__.RAST.CDS.282).
- 8-methyl-3-oxo-decanoyl-ACP + H+ + NADPH <-> 8-methyl-3-hydroxy-decanoyl-ACP + NADP+ in the cytosol. 8-methyl-3-oxo-decanoyl-ACPNADP+ oxidoreductase (EC 1.1.1.100), encoded by Brachyspira_aalborgi_PC3939II__.RAST.CDS.536.
- 8-methyl-3-hydroxy-decanoyl-ACP -> 8-methyl-trans-dec-2-enoyl-ACP + H2O in the cytosol. 8-methyl-3-hydroxy-decanoyl-ACP hydro-lyase (EC 4.2.1.59), no gene assigned.
- 8-methyl-trans-dec-2-enoyl-ACP + H+ + NADH -> 8-methyl-decanoyl-ACP + NAD+ in the cytosol. 8-methyl-trans-dec-2-enoyl-ACPNAD+ oxidoreductase (A-specific) (EC 1.3.1.9), no gene assigned.
- 8-methyl-decanoyl-ACP + H+ + Malonyl-[acyl-carrier protein] -> 10-methyl-3-oxo-dodecanoyl-ACP + acyl carrier protein + CO2 in the cytosol. 8-methyl-decanoyl-ACPmalonyl-[acyl-carrier-protein] C-acyltransferase (decarboxylating) (EC 2.3.1.41), encoded by (Brachyspira_aalborgi_PC3939II__.RAST.CDS.282 or Brachyspira_aalborgi_PC3939II__.RAST.CDS.293) and Brachyspira_aalborgi_PC3939II__.RAST.CDS.538.
- 10-methyl-3-oxo-dodecanoyl-ACP + H+ + NADPH <-> 10-methyl-3-hydroxy-dodecanoyl-ACP + NADP+ in the cytosol. 10-methyl-3-oxo-dodecanoyl-ACPNADP+ oxidoreductase (EC 1.1.1.100), encoded by Brachyspira_aalborgi_PC3939II__.RAST.CDS.536.
- 4-methyl-pentanoyl-ACP + H+ + Malonyl-[acyl-carrier protein] -> 6-methyl-3-oxo-heptanoyl-ACP + acyl carrier protein + CO2 in the cytosol. 4-methyl-pentanoyl-ACPmalonyl-[acyl-carrier-protein] C-acyltransferase (decarboxylating) (EC 2.3.1.41), encoded by (Brachyspira_aalborgi_PC3939II__.RAST.CDS.293 or Brachyspira_aalborgi_PC3939II__.RAST.CDS.282) and Brachyspira_aalborgi_PC3939II__.RAST.CDS.538.
- 6-methyl-3-oxo-heptanoyl-ACP + H+ + NADPH <-> 6-methyl-3-hydroxy-heptanoyl-ACP + NADP+ in the cytosol. 6-methyl-3-oxo-heptanoyl-ACPNADP+ oxidoreductase (EC 1.1.1.100), encoded by Brachyspira_aalborgi_PC3939II__.RAST.CDS.536.
- Butyryl-ACP (n-C4:0ACP) + H+ + Malonyl-[acyl-carrier protein] -> 3-Oxohexanoyl-[acyl-carrier protein] + acyl carrier protein + CO2 in the cytosol. 3-oxoacyl-[acyl-carrier-protein] synthase (n-C6:0) (EC 2.3.1.41), encoded by Brachyspira_aalborgi_PC3939II__.RAST.CDS.538 and (Brachyspira_aalborgi_PC3939II__.RAST.CDS.282 or Brachyspira_aalborgi_PC3939II__.RAST.CDS.293).
- 3-Oxohexanoyl-[acyl-carrier protein] + H+ + NADPH <-> (R)-3-Hydroxyhexanoyl-[acyl-carrier protein] + NADP+ in the cytosol. 3-oxoacyl-[acyl-carrier-protein] reductase (n-C6:0) (EC 1.1.1.100), encoded by Brachyspira_aalborgi_PC3939II__.RAST.CDS.536.
- 6-methyl-heptanoyl-ACP + H+ + Malonyl-[acyl-carrier protein] -> 8-methyl-3-oxo-nonanoyl-ACP + acyl carrier protein + CO2 in the cytosol. 6-methyl-heptanoyl-ACPmalonyl-[acyl-carrier-protein] C-acyltransferase (decarboxylating) (EC 2.3.1.41), encoded by Brachyspira_aalborgi_PC3939II__.RAST.CDS.538 and (Brachyspira_aalborgi_PC3939II__.RAST.CDS.282 or Brachyspira_aalborgi_PC3939II__.RAST.CDS.293).
- 8-methyl-3-oxo-nonanoyl-ACP + H+ + NADPH <-> 8-methyl-3-hydroxy-nonanoyl-ACP + NADP+ in the cytosol. 8-methyl-3-oxo-nonanoyl-ACPNADP+ oxidoreductase (EC 1.1.1.100), encoded by Brachyspira_aalborgi_PC3939II__.RAST.CDS.536.
- H+ + Hexanoyl-ACP (n-C6:0ACP) + Malonyl-[acyl-carrier protein] -> 3-Oxooctanoyl-[acyl-carrier protein] + acyl carrier protein + CO2 in the cytosol. 3-oxoacyl-[acyl-carrier-protein] synthase (n-C8:0) (EC 2.3.1.41), encoded by (Brachyspira_aalborgi_PC3939II__.RAST.CDS.293 or Brachyspira_aalborgi_PC3939II__.RAST.CDS.282) and Brachyspira_aalborgi_PC3939II__.RAST.CDS.538.
- 3-Oxooctanoyl-[acyl-carrier protein] + H+ + NADPH <-> (R)-3-Hydroxyoctanoyl-[acyl-carrier protein] + NADP+ in the cytosol. 3-oxoacyl-[acyl-carrier-protein] reductase (n-C8:0) (EC 1.1.1.100), encoded by Brachyspira_aalborgi_PC3939II__.RAST.CDS.536.
- 8-methyl-nonanoyl-ACP + H+ + Malonyl-[acyl-carrier protein] -> 10-methyl-3-oxo-undecanoyl-ACP + acyl carrier protein + CO2 in the cytosol. 8-methyl-nonanoyl-ACPmalonyl-[acyl-carrier-protein] C-acyltransferase (decarboxylating) (EC 2.3.1.41), encoded by (Brachyspira_aalborgi_PC3939II__.RAST.CDS.282 or Brachyspira_aalborgi_PC3939II__.RAST.CDS.293) and Brachyspira_aalborgi_PC3939II__.RAST.CDS.538.
- 10-methyl-3-oxo-undecanoyl-ACP + H+ + NADPH <-> 10-methyl-3-hydroxy-undecanoyl-ACP + NADP+ in the cytosol. 10-methyl-3-oxo-undecanoyl-ACPNADP+ oxidoreductase (EC 1.1.1.100), encoded by Brachyspira_aalborgi_PC3939II__.RAST.CDS.536.
- Acetyl-ACP + H+ + Malonyl-[acyl-carrier protein] -> acyl carrier protein + Acetoacetyl-ACP + CO2 in the cytosol. beta-ketoacyl-ACP synthase (EC 2.3.1.41), encoded by (Brachyspira_aalborgi_PC3939II__.RAST.CDS.282 or Brachyspira_aalborgi_PC3939II__.RAST.CDS.293) and Brachyspira_aalborgi_PC3939II__.RAST.CDS.538.
- Acetoacetyl-ACP + H+ + NADPH <-> (3R)-3-Hydroxyacyl-[acyl-carrier protein] + NADP+ in the cytosol. 3-oxoacyl-[acyl-carrier-protein] reductase (n-C4:0) (EC 1.1.1.100), encoded by Brachyspira_aalborgi_PC3939II__.RAST.CDS.536.

Genes: Brachyspira_aalborgi_PC3939II__.RAST.CDS.536, Brachyspira_aalborgi_PC3939II__.RAST.CDS.282, Brachyspira_aalborgi_PC3939II__.RAST.CDS.293, Brachyspira_aalborgi_PC3939II__.RAST.CDS.538, Brachyspira_aalborgi_PC3939II__.RAST.CDS.1726, Brachyspira_aalborgi_PC3939II__.RAST.CDS.749, Brachyspira_aalborgi_PC3939II__.RAST.CDS.1083, Brachyspira_aalborgi_PC3939II__.RAST.CDS.1725